Gut microbiome atlas model msp_0851: Glycine, serine and threonine metabolism
Organism: unclassified Clostridiales Family XIII. Incertae Sedis (metagenomic species pangenome msp_0851)
21 reactions.
The model file names no subsystems; reactions are grouped by the subsystem or pathway that their identifiers have in BiGG, VMH, KEGG or MetaCyc, so a group may be only a fragment of its pathway.

reaction | equation | compartment | EC | gene rule | PMID
rxn00337: ATP:L-aspartate 4-phosphotransferase | ATP + L-Aspartate + H+ <=> ADP + 4-Phospho-L-aspartate | cytosol | 2.7.2.4 | - | -
rxn01643: L-Aspartate-4-semialdehyde:NADP+ oxidoreductase (phosphorylating) | NADP + Phosphate + L-Aspartate4-semialdehyde <=> NADPH + 4-Phospho-L-aspartate | cytosol | 1.2.1.11 | - | -
rxn00742: L-Cystathionine Lysteine-lyase (deaminating) | H2O + Cystathionine <=> NH3 + L-Cysteine + 2-Oxobutyrate | cytosol | 4.4.1.1 | - | -
rxn01069: O-Phospho-L-homoserine phospho-lyase (adding water) | H2O + O-Phospho-L-homoserine => Phosphate + H+ + L-Threonine | cytosol | 4.2.3.1, 4.2.99.2 | - | -
rxn00737: L-threonine ammonia-lyase | L-Threonine => NH3 + 2-Oxobutyrate | cytosol | 4.3.1.19 | - | -
rxn01867: p-cumic alcohol:NAD+ oxidoreductase | H2O + NAD + Betaine aldehyde => NADH + 2 H+ + BET | cytosol | 1.2.1.8 | - | -
rxn01868: p-Cumic alcohol:NADP+ oxidoreductase | H2O + NADP + Betaine aldehyde => NADPH + 2 H+ + BET | cytosol | 1.2.1.8 | - | -
rxn10770: choline dehydrogenase | NADH + H+ + Betaine aldehyde => NAD + Choline | cytosol | 1.1.1.1 | - | -
rxn12191 | NADPH + H+ + Betaine aldehyde => NADP + Choline | cytosol | 1.1.1.1 | - | -
rxn00165: L-serine ammonia-lyase | L-Serine => NH3 + Pyruvate | cytosol | 4.2.1.13, 4.3.1.15, 4.3.1.17, 4.3.1.19 | - | -
rxn00422: L-Serine:pyruvate aminotransferase | Pyruvate + L-Serine <=> L-Alanine + Hydroxypyruvate | cytosol | 2.6.1.51 | - | -
rxn00424: L-Serine:glyoxylate aminotransferase | Glyoxalate + L-Serine <=> Glycine + Hydroxypyruvate | cytosol | 2.6.1.45 | - | -
rxn00275: Glycine:2-oxoglutarate aminotransferase | 2-Oxoglutarate + Glycine <=> L-Glutamate + Glyoxalate | cytosol | 2.6.1.4 | - | -
rxn02914: 3-Phosphoserine:2-oxoglutarate aminotransferase | 2-Oxoglutarate + phosphoserine <=> L-Glutamate + 3-Phosphonooxypyruvate | cytosol | 2.6.1.52 | - | -
rxn04786: L-2,4-diaminobutyrate:2-oxoglutarate 4-aminotransferase | L-Glutamate + L-Aspartate4-semialdehyde <=> 2-Oxoglutarate + L-2,4-Diaminobutyrate | cytosol | 2.6.1.76 | - | -
rxn07465: L-2,4-diaminobutanoate carboxy-lyase | H+ + L-2,4-Diaminobutyrate => CO2 + 1,3-Propanediamine | cytosol | 4.1.1.86 | - | -
rxn01101: 3-Phospho-D-glycerate:NAD+ 2-oxidoreductase | NADH + H+ + 3-Phosphonooxypyruvate => NAD + 3-Phosphoglycerate | cytosol | 1.1.1.95 | - | -
rxn00692: 5,10-Methylenetetrahydrofolate:glycine hydroxymethyltransferase | H2O + Glycine + 5-10-Methylenetetrahydrofolate <=> L-Serine + Tetrahydrofolate | cytosol | 2.1.2.1 | - | -
rxn01964: L-Serine hydro-lyase (adding indoleglycerol-phosphate) | L-Serine + Indoleglycerol phosphate => H2O + L-Tryptophan + Glyceraldehyde3-phosphate | cytosol | 4.2.1.20 | - | -
rxn01011: D-Glycerate:NADP+ 2-oxidoreductase | NADH + H+ + Hydroxypyruvate => NAD + Glycerate | cytosol | 1.1.1.26, 1.1.1.29, 1.1.1.81 | - | -
rxn01013: D-Glycerate:NADP+ 2-oxidoreductase | NADPH + H+ + Hydroxypyruvate => NADP + Glycerate | cytosol | 1.1.1.79, 1.1.1.81 | - | -